MapMan bin: RNA processing > organelle machinery > RNA modification > C-to-U RNA editing > PPR-type RNA editing factor activities > RNA editing factor (SLO2)
Species: Carica papaya
Database: MapMan bin assignment (PLAZA 5.0)
Identifier: 16.11.3.3.4.2
Parent bin: RNA processing > organelle machinery > RNA modification > C-to-U RNA editing > PPR-type RNA editing factor activities

Genes assigned to this bin (1):
- Cpa.g.sc42.171
